DUMP biosynthesis in Cryobacterium adonitolivorans

Class: Pyrimidine metabolism. Proteins placed by automatic annotation (unreviewed entries).

Sub-pathway: dUMP from dCTP
Step 1 of 1: dCTP deaminase (dUMP-forming) (EC 3.5.4.30). Genes: dcd (E3O42_05740, A0A4R8W809)
  dCTP + 2 H2O = dUMP + NH4(+) + diphosphate [RHEA:19205]

Sub-pathway: dUMP from dCTP (dUTP route)
Step 2 of 2: dUTP diphosphatase (EC 3.6.1.23). Genes: dut (E3O42_15810, A0A4V3IC70)
  dUTP + H2O = dUMP + diphosphate + H(+) [RHEA:10248]
